EMBL GEMs Geobacillus icigianus G1w1: Butanoate metabolism
Organism: Geobacillus icigianus G1w1
3 reactions and 3 genes.
The model file names no subsystems; reactions are grouped by the subsystem or pathway that their identifiers have in BiGG, VMH, KEGG or MetaCyc, so a group may be only a fragment of its pathway.

- ATP + Butyrate (n-C4:0) => ADP + Butanoyl phosphate in the cytosol. Butyrate kinase (EC 2.7.2.7), encoded by WP_033019160.1.
- Butanoyl-CoA + Phosphate <=> CoA + Butanoyl phosphate in the cytosol. Phosphate butyryltransferase (EC 2.3.1.19), encoded by WP_033019162.1 or WP_033021628.1.
- CO2 + H2O <=> H+ + Bicarbonate in the cytosol. HCO3 equilibration reaction (EC 4.2.1.1), spontaneous (no gene).

Genes: WP_033019160.1, WP_033019162.1, WP_033021628.1